Organism: Lotus japonicus
Source: MapMan bin assignment (PLAZA 5.0)

Genes assigned to this bin (5):
LjContig00318g0022660, LjContig00318g0024302, LjContig00319g0019337, LjContig00319g0021781, LjContig00489g0007784

MapMan bin: Protein biosynthesis > organelle machinery > plastidial ribosome > large ribosomal subunit proteome > component psRPL2
Identifier: 17.7.2.1.2
Parent bin: Protein biosynthesis > organelle machinery > plastidial ribosome > large ribosomal subunit proteome
